Glyoxylate cycle in Brevibacillus invocatus

Class: Carbohydrate metabolism. Proteins placed by automatic annotation (unreviewed entries).

Sub-pathway: (S)-malate from isocitrate
Step 2 of 2: malate synthase (EC 2.3.3.9). Genes: aceB (EDM52_13215, A0A3M8CCQ3)
  glyoxylate + acetyl-CoA + H2O = (S)-malate + CoA + H(+) [RHEA:18181]
